Aminobenzoate degradation in Streptococcus vaginalis
Subsystem of 2748301.3 (emmamglass/ProbioticsAndWomensHealth), a genome-scale metabolic model of Streptococcus vaginalis. It holds 5 reactions and 10 genes.
The model file names no subsystems; reactions are grouped by the subsystem or pathway that their identifiers have in BiGG, VMH, KEGG or MetaCyc, so a group may be only a fragment of its pathway.
Gene identifiers with a prefix, such as sang:SAIN_0967, appear to be sequence matches in KEGG and can belong to other species.

reaction | equation | compartment | EC | gene rule | PMID
rxn07623_c: 3-hydroxy-5-oxohexanoyl-CoA:acetate CoA-transferase | Acetyl-CoA + 3-Hydroxy-5-oxohexanoate <=> 3-Hydroxy-5-oxohexanoyl-CoA + Acetate | cytosol | 2.8.3.-, 2.8.3.8 | sang:SAIN_0967 or sang:SAIN_0966 | -
rxn03869_c: Acylamide aminohydrolase | Benzamide + H2O => Benzoate + NH3 | cytosol | 3.5.1.4 | lagg:B0E33_10030 or vei:Veis_0353 or fbt:D770_25305 or gmo:NCTC11323_00329 | -
rxn27618_c: 4-Nitrophenylphosphatase | 4-Nitrophenyl phosphate + H2O <=> PNP + Phosphate | cytosol | 3.1.3.1, 3.1.3.2, 3.1.3.41 | lagl:BEN83_01900 or sans:DK43_06175 | -
rxn07479_c: (S)-2-Hydroxy-2-Phenylacetate:Acceptor 2-Oxidoreductase | (S)-Mandelate + FMN <=> Benzoylformate + FMNH2 | cytosol | 1.1.99.31 | bhm:D558_0941 | -
rxn01034_c: Benzoyl phosphate phosphohydrolase | Benzoyl phosphate + H2O => Phosphate + H+ + Benzoate | cytosol | 3.6.1.7 | spei:EHW89_06795 | -

Genes: sang:SAIN_0967, sang:SAIN_0966, lagg:B0E33_10030, vei:Veis_0353, fbt:D770_25305, gmo:NCTC11323_00329, lagl:BEN83_01900, sans:DK43_06175, bhm:D558_0941, spei:EHW89_06795